A KEGG organism pathway
Organism: Shewanella cyperi (Prokaryotes > Bacteria > other Gammaproteobacteria > Shewanella)
Derived from the reference map by orthology, which does not show that the pathway is active here.
Only part of this genome's gene assignments is listed here.

[Genes]
- JYB88_05630: hydroxymethylglutaryl-CoA lyase [K01640; EC 4.1.3.4]
- JYB88_01270: AMP-binding protein [K01897; EC 6.2.1.3]
- JYB88_02960: AMP-binding protein [K01897; EC 6.2.1.3]
- fadD (JYB88_07900): long-chain-fatty-acid--CoA ligase FadD [K01897; EC 6.2.1.3]
- JYB88_18010: long-chain fatty acid--CoA ligase [K01897; EC 6.2.1.3]
- sodB (JYB88_07970): superoxide dismutase, Fe-Mn family [K04564; EC 1.15.1.1]

The pathway described above: Peroxisome - Shewanella cyperi
KEGG pathway scyp04146
Class: Cellular Processes > Transport and catabolism

Peroxisomes are essential organelles that play a key role in redox signalling and lipid homeostasis. They contribute to many crucial metabolic processes such as fatty acid oxidation, biosynthesis of ether lipids and free radical detoxification. The biogenesis of peroxisomes starts with the early peroxins PEX3, PEX16 and PEX19 and proceeds via several steps. The import of membrane proteins into peroxisomes needs PEX19 for recognition, targeting and insertion via docking at PEX3. Matrix proteins in the cytosol are recognized by peroxisomal targeting signals (PTS) and transported to the docking complex at the peroxisomal membrane. Peroxisomes' deficiencies lead to severe and often fatal inherited peroxisomal disorders (PD). PDs are usually classified in two groups. The first group is disorders of peroxisome biogenesis which include Zellweger syndrome, and the second group is single peroxisomal enzyme deficiencies.
